Mismatch repair - Coxiella endosymbiont of Amblyomma nuttalli
KEGG pathway ceno03430
Organism: Coxiella endosymbiont of Amblyomma nuttalli (Prokaryotes > Bacteria > other Gammaproteobacteria > Coxiella)
Derived from the reference map by orthology, which does not show that the pathway is active here.
Class: Genetic Information Processing > Replication and repair

Genes
* CEAn_00731: DNA helicase II [K03657; EC 5.6.2.4]
* CEAn_00318: Exodeoxyribonuclease 7 large subunit [K03601; EC 3.1.11.6]
* CEAn_00469: Exodeoxyribonuclease 7 small subunit [K03602; EC 3.1.11.6]
* CEAn_00594: Single-stranded-DNA-specific exonuclease RecJ [K07462; EC 3.1.-.-]
* CEAn_00292: Single-stranded DNA-binding protein [K03111]
* CEAn_00338: DNA polymerase III subunit alpha [K02337; EC 2.7.7.7]
* CEAn_00002: DNA polymerase III subunit beta [K02338; EC 2.7.7.7]
* CEAn_00661: DNA polymerase III subunit tau [K02343; EC 2.7.7.7]
* CEAn_00364: DNA polymerase III subunit delta [K02340; EC 2.7.7.7]
* CEAn_00597: DNA polymerase III subunit delta' [K02341; EC 2.7.7.7]
* CEAn_00531: DNA polymerase III subunit epsilon [K02342; EC 2.7.7.7]
* CEAn_00356: DNA ligase [K01972; EC 6.5.1.2]
